A KEGG organism pathway
Organism: Candidatus Sumerlaea chitinivorans (Prokaryotes > Bacteria > Bacteria incertae sedis > Sumerlaea)
Derived from the reference map by orthology, which does not show that the pathway is active here.

Reactions
Glycine <=> L-Serine. 5,10-Methylenetetrahydrofolate + Glycine + H2O <=> Tetrahydrofolate + L-Serine (R00945, EC 2.1.2.1). Catalysed by glycine hydroxymethyltransferase: BRCON_0792.

The pathway described above: Cyanoamino acid metabolism - Candidatus Sumerlaea chitinivorans
KEGG pathway schv00460
Class: Metabolism > Metabolism of other amino acids
